# Amino acid metabolism > biosynthesis > glutamate family > histidine > ribose-phosphate diphosphokinase

Organism: Micromonas commoda
Source: MapMan bin assignment (PLAZA 5.0)

Genes assigned to this bin (2):
- MCO08G013
- MCO07G645

Identifier: 4.1.1.2.1
Parent bin: Amino acid metabolism > biosynthesis > glutamate family > histidine
